Protein biosynthesis > organelle machinery > plastidial ribosome > large ribosomal subunit proteome > component psRPL3
Phyllostachys edulis, MapMan bin assignment (PLAZA 5.0)

Identifier: 17.7.2.1.3
Parent bin: Protein biosynthesis > organelle machinery > plastidial ribosome > large ribosomal subunit proteome

Genes assigned to this bin (4):
PH02Gene39059, PH02Gene02774, PH02Gene13144, PH02Gene14358
